Organism: Aspergillus welwitschiae. Proteins placed by automatic annotation (unreviewed entries).

Member: 4-hydroxybenzoate polyprenyltransferase (EC 2.5.1.39). Genes: BDQ94DRAFT_159124 (A0A3F3Q5U5)
  an all-trans-polyprenyl diphosphate + 4-hydroxybenzoate = a 4-hydroxy-3-(all-trans-polyprenyl)benzoate + diphosphate [RHEA:44504]
Other members. Genes: BDQ94DRAFT_173535 (A0A3F3PSB0), BDQ94DRAFT_170574 (A0A3F3Q1A4)

Pathway: terpenoid biosynthesis (secondary metabolite biosynthesis) in Aspergillus welwitschiae.
